Peptidyl-diphthamide biosynthesis in Halorarum halophilum

Class: Protein modification. Proteins placed by automatic annotation (unreviewed entries).

Member: diphthine synthase (EC 2.1.1.98). Genes: dphB (HUG10_14700, A0A7D5H1S7)
  2-[(3S)-amino-3-carboxypropyl]-L-histidyl-[translation elongation factor 2] + 3 S-adenosyl-L-methionine = diphthine-[translation elongation factor 2] + 3 S-adenosyl-L-homocysteine + 3 H(+) [RHEA:36415]
Member: 2-(3-amino-3-carboxypropyl)histidine synthase (EC 2.5.1.108). Genes: dph2 (HUG10_05115, A0A7D5KCT5)
  L-histidyl-[translation elongation factor 2] + S-adenosyl-L-methionine = 2-[(3S)-amino-3-carboxypropyl]-L-histidyl-[translation elongation factor 2] + S-methyl-5'-thioadenosine + H(+) [RHEA:36783]
